Cysteine and methionine metabolism in Clavispora lusitaniae (strain ATCC 42720)
Subsystem of Path2Models BMID000000140665, a genome-scale metabolic model of Clavispora lusitaniae (strain ATCC 42720). It holds 41 reactions and 29 genes.
The model assigns no subsystems; reactions are grouped by the KEGG pathway of their KEGG reaction, so a group may be only a fragment of its pathway. Arrows are two-way because the pipeline did not curate directions.

1. L-serine hydro-lyase (adding homocysteine; L-cystathionine-forming) (MNXR1363_i), EC 4.2.1.22
   H2O + L-cystathionine dizwitterion <-> homocysteine zwitterion + L-serine  (intracellular)
   Genes: CLUG_00057

2. L-cystathionine L-homocysteine-lyase (deaminating; pyruvate-forming) (MNXR1361_i), EC 4.4.1.8
   H2O + L-cystathionine dizwitterion <-> homocysteine zwitterion + NH4(+) + pyruvate  (intracellular)
   Genes: CLUG_00787

3. 5-Methyltetrahydropteroyltri-L-glutamate:L-homocysteine S-methyltransferase (MNXR7613_i), EC 2.1.1.14
   homocysteine zwitterion + 5-methyltetrahydropteroyltri-L-glutamate(4-) <-> tetrahydropteroyltri-L-glutamate(4-) + L-methionine zwitterion  (intracellular)
   Genes: CLUG_00395 or CLUG_01125

4. R07396 (MNXR32571_i), EC 2.6.1.2, 2.6.1.42, 2.6.1.5, 2.6.1.57, 2.6.1.6, 2.6.1.73
   4-methylthio-2-oxobutanoate + L-glutamate <-> 2-oxoglutarate + L-methionine zwitterion  (intracellular)
   Genes: CLUG_00783

5. L-cysteate:2-oxoglutarate aminotransferase (MNXR31786_i), EC 2.6.1.1
   2-oxoglutarate + L-cysteate(1-) <-> 3-sulfonatopyruvate(2-) + L-glutamate  (intracellular)
   Genes: CLUG_00422 or CLUG_01486 or CLUG_04333

6. 3-sulfino-L-alanine:2-oxoglutarate aminotransferase (MNXR54915_i), EC 2.6.1.-, 2.6.1.1
   2-oxoglutarate + 3-sulfino-L-alanine <-> 3-sulfinyl-pyruvate + L-glutamate  (intracellular)
   Genes: CLUG_00422 or CLUG_01486 or CLUG_04333

7. L-Cysteine:2-oxoglutarate aminotransferase (MNXR30967_i), EC 2.6.1.1, 2.6.1.3
   2-oxoglutarate + L-cysteine zwitterion <-> 3-mercaptopyruvate + L-glutamate  (intracellular)
   Genes: CLUG_00422 or CLUG_01486 or CLUG_04333

8. 3-Mercaptopyruvate:cyanide sulfurtransferase (MNXR5885_i), EC 2.8.1.2
   pyruvate + trioxidosulfanidosulfate(1-) <-> 3-mercaptopyruvate + HSO(3)(-)  (intracellular)
   Genes: CLUG_02937

9. L-cysteine:2-oxoglutarate aminotransferase (MNXR1357_i), EC 2.6.1.1
   2-oxoglutarate + L-cysteine zwitterion <-> 3-mercaptopyruvate + glutamate(1-)  (intracellular)
   Genes: CLUG_00422 or CLUG_01486 or CLUG_04333

10. O-acetyl-L-homoserine acetate-lyase (L-homocysteine forming) (MNXR14935_i), EC 2.5.1.49
   H(+) + thioredoxin + trioxidosulfanidosulfate(1-) + O-acetyl-L-homoserine zwitterion <-> homocysteine zwitterion + thioredoxin disulfide + acetate + HSO(3)(-)  (intracellular)
   Genes: CLUG_04489

11. O3-acetyl-L-serine:hydrogen-sulfide 2-amino-2-carboxyethyltransferase (MNXR30965_i), EC 2.5.1.47, 2.5.1.49, 2.5.1.65, 4.2.99.8
   acetate + L-cysteine zwitterion <-> O-acetyl-L-serine zwitterion + hydrogen sulfide  (intracellular)
   Genes: CLUG_02328 or CLUG_05701

12. O4-succinyl-L-homoserine:hydrogen sulfide S-(3-amino-3-carboxypropyl)transferase (MNXR32404_i), EC 2.5.1.-, 2.5.1.48, 4.2.99.9
   O-succinyl-L-homoserinate(1-) + hydrogen sulfide <-> homocysteine zwitterion + succinate(2-)  (intracellular)
   Genes: CLUG_04489

13. S-Adenosyl-L-homocysteine hydrolase (MNXR578_i), EC 3.3.1.1
   S-adenosyl-L-homocysteine + H2O <-> homocysteine zwitterion + adenosine  (intracellular)
   Genes: CLUG_01856

14. S-Adenosyl-L-methionine:L-homocysteine S-methyltransferase (MNXR2929_i), EC 2.1.1.-, 2.1.1.10
   H(+) + S-adenosyl-L-homocysteine + L-methionine zwitterion <-> homocysteine zwitterion + S-adenosyl-L-methionine  (intracellular)
   Genes: CLUG_01125 or CLUG_00395

15. S-adenosyl-L-methionine carboxy-lyase [(5-deoxy-5-adenosyl)(3-aminopropyl)methylsulfonium-forming] (MNXR484_i), EC 4.1.1.50
   H(+) + S-adenosyl-L-methionine <-> CO(2) + S-adenosylmethioninaminium  (intracellular)
   Genes: CLUG_00850

16. S-adenosylmethioninamine:putrescine 3-aminopropyltransferase (MNXR4892_i), EC 2.5.1.16
   H(+) + spermidine(3+) + 5'-S-methyl-5'-thioadenosine <-> putrescine + S-adenosylmethioninaminium  (intracellular)
   Genes: CLUG_01000

17. S-adenosylmethioninamine:spermidine 3-aminopropyltransferase (MNXR4895_i), EC 2.5.1.16, 2.5.1.22
   H(+) + 5'-S-methyl-5'-thioadenosine + spermine(4+) <-> spermidine(3+) + S-adenosylmethioninaminium  (intracellular)
   Genes: CLUG_01000

18. ATP:L-methionine S-adenosyltransferase (MNXR3487_i), EC 2.5.1.6
   H2O + ATP + L-methionine zwitterion <-> diphosphate(3-) + S-adenosyl-L-methionine + phosphate  (intracellular)
   Genes: CLUG_04906

19. 5-Methyltetrahydrofolate:L-homocysteine S-methyltransferase (MNXR3495_i), EC 2.1.1.13, 2.1.1.14
   L-methionine zwitterion + (6S)-5,6,7,8-tetrahydrofolate <-> homocysteine zwitterion + 5-methyltetrahydrofolate(2-)  (intracellular)
   Genes: CLUG_00395 or CLUG_01125

20. Trimethylaminoacetate:L-homosysteine S-methyltransferase (MNXR949_i), EC 2.1.1.5
   homocysteine zwitterion + betaine <-> N,N-dimethylglycine zwitterion + L-methionine zwitterion  (intracellular)
   Genes: CLUG_00395 or CLUG_01125

21. L-methionine:oxidized-thioredoxin S-oxidoreductase (MNXR3500_i), EC 1.8.4.13, 1.8.4.14, 1.8.4.5
   thioredoxin + L-methionine S-oxide <-> thioredoxin disulfide + H2O + L-methionine zwitterion  (intracellular)
   Genes: CLUG_04950

22. L-Methionine:oxygen oxidoreductase (deaminating) (MNXR10201_i), EC 1.4.3.2
   H2O + dioxygen + L-methionine zwitterion <-> NH4(+) + hydrogen peroxide + 4-methylthio-2-oxobutanoate  (intracellular)
   Genes: CLUG_00783

23. 1,2-dihydroxy-5-(methylthio)pent-1-en-3-one:oxygen oxidoreductase (formate-forming) (MNXR57228_i), EC 1.13.11.54
   H(+) + 4-methylthio-2-oxobutanoate + formate <-> dioxygen + 1,2-dihydroxy-3-keto-5-methylthiopentene  (intracellular)
   Genes: CLUG_02710

24. 1,2-dihydroxy-5-(methylthio)pent-1-en-3-one:oxygen oxidoreductase (formate- and CO-forming) (MNXR60401_i), EC 1.13.11.53
   H(+) + dioxygen + 1,2-dihydroxy-3-keto-5-methylthiopentene <-> H(+) + 3-(methylthio)propionate + carbon monoxide(1+) + formate  (intracellular)
   Genes: CLUG_02710

25. 2-hydroxy-5-(methylthio)-3-oxopent-1-enyl phosphate phosphohydrolase (MNXR57244_i), EC 3.1.3.77, 3.1.3.87
   H2O + 5-(methylsulfanyl)-2,3-dioxopentyl phosphate(2-) <-> H(+) + 1,2-dihydroxy-3-keto-5-methylthiopentene + phosphate  (intracellular)
   Genes: CLUG_02333

26. L-Cysteine:oxygen oxidoreductase (MNXR1352_i), EC 1.13.11.20
   H(+) + 3-sulfino-L-alanine <-> dioxygen + L-cysteine zwitterion  (intracellular)
   Genes: CLUG_03367

27. L-cystathionine cysteine-lyase (deaminating; 2-oxobutanoate-forming) (MNXR1358_i), EC 4.4.1.1
   H2O + L-cystathionine dizwitterion <-> NH4(+) + 2-oxobutanoate + L-cysteine zwitterion  (intracellular)
   Genes: CLUG_02784

28. O-Succinyl-L-homoserine succinate-lyase (deaminating; 2-oxobutanoate-forming) (MNXR4845_i), EC 2.5.1.48, 4.2.99.9
   H(+) + H2O + O-succinyl-L-homoserinate(1-) <-> 2 H(+) + NH4(+) + 2-oxobutanoate + succinate(2-)  (intracellular)
   Genes: CLUG_04489

29. L-Cystine L-Cysteine-lyase (deaminating) (MNXR1351_i), EC 4.4.1.1, 4.4.1.8
   H2O + L-cystine zwitterion <-> NH4(+) + pyruvate + 3-disulfanyl-L-alanine zwitterion  (intracellular)
   Genes: CLUG_00787 or CLUG_02784

30. L-Cysteine hydrogen-sulfide-lyase (deaminating; pyruvate-forming) (MNXR32753_i), EC 4.1.99.1, 4.4.1.1, 4.4.1.8
   H2O + L-cysteine zwitterion <-> H(+) + NH4(+) + pyruvate + hydrogen sulfide  (intracellular)
   Genes: CLUG_00787 or CLUG_02784

31. O-acetyl-L-homoserine:hydrogen sulfide S-(3-amino-3-carboxypropyl)transferase (MNXR30666_i), EC 2.5.1.49, 4.2.99.10, 4.2.99.8
   O-acetyl-L-homoserine zwitterion + hydrogen sulfide <-> homocysteine zwitterion + acetate  (intracellular)
   Genes: CLUG_04489

32. O-Acetyl-L-homoserine succinate-lyase (adding cysteine) (MNXR3488_i), EC 2.5.1.48, 2.5.1.49, 4.2.99.9
   H(+) + acetate + L-cystathionine dizwitterion <-> L-cysteine zwitterion + O-acetyl-L-homoserine zwitterion  (intracellular)
   Genes: CLUG_04489

33. Acetyl-CoA:L-homoserine O-acetyltransferase (MNXR3046_i), EC 2.3.1.31
   CoA + O-acetyl-L-homoserine zwitterion <-> acetyl-CoA(4-) + L-homoserine zwitterion  (intracellular)
   Genes: CLUG_04025 or CLUG_05907

34. L-Homoserine:NAD+ oxidoreductase (MNXR3044_i), EC 1.1.1.3
   H(+) + NADH(2-) + L-aspartate 4-semialdehyde <-> L-homoserine zwitterion + NAD(+)  (intracellular)
   Genes: CLUG_01603

35. L-homoserine:NADP+ oxidoreductase (MNXR3045_i), EC 1.1.1.3
   H(+) + L-aspartate 4-semialdehyde + NADPH <-> L-homoserine zwitterion + NADP(+)  (intracellular)
   Genes: CLUG_01603

36. L-Aspartate-4-semialdehyde:NADP+ oxidoreductase (phosphorylating) (MNXR832_i), EC 1.2.1.11
   H(+) + 4-phosphonato-L-aspartic acid(2-) + NADPH <-> L-aspartate 4-semialdehyde + NADP(+) + phosphate  (intracellular)
   Genes: CLUG_00137

37. O-Succinyl-L-homoserine succinate-lyase (adding cysteine) (MNXR4843_i), EC 2.5.1.48, 4.2.99.9
   H(+) + succinate(2-) + L-cystathionine dizwitterion <-> L-cysteine zwitterion + O-succinyl-L-homoserinate(1-)  (intracellular)
   Genes: CLUG_04489

38. ATP:L-aspartate 4-phosphotransferase (MNXR861_i), EC 2.7.2.4
   ATP + L-aspartate(1-) <-> 4-phosphonato-L-aspartic acid(2-) + ADP  (intracellular)
   Genes: CLUG_04495

39. S-methyl-5-thio-D-ribulose-1-phosphate hydro-lyase (MNXR3469_i), EC 4.2.1.109
   H2O + 5-(methylsulfanyl)-2,3-dioxopentyl phosphate(2-) <-> S-methyl-5-thio-D-ribulose 1-phosphate(2-)  (intracellular)
   Genes: CLUG_00764

40. 5-Methylthio-5-deoxy-D-ribose-1-phosphate ketol-isomerase (MNXR3650_i), EC 5.3.1.23
   S-methyl-5-thio-alpha-D-ribose 1-phosphate(2-) <-> S-methyl-5-thio-D-ribulose 1-phosphate(2-)  (intracellular)
   Genes: CLUG_05854

41. S-methyl-5'-thioadenosine:phosphate S-methyl-5-thio-alpha-D-ribosyl-transferase (MNXR3639_i), EC 2.4.2.28
   adenine + S-methyl-5-thio-alpha-D-ribose 1-phosphate(2-) <-> 5'-S-methyl-5'-thioadenosine + phosphate  (intracellular)
   Genes: CLUG_00753